A KEGG organism pathway
Organism: Schizosaccharomyces osmophilus (fission yeast) (Eukaryotes > Fungi > Ascomycetes > Schizosaccharomycetes)
Projected from a reference pathway through KEGG orthologs, so not all of it need apply to this organism.
Only part of this genome's gene assignments is listed here.

Reaction sequence 1 (genes listed for only part of it)
(1) 1-Phosphatidyl-D-myo-inositol => 1-Phosphatidyl-1D-myo-inositol 4-phosphate. ATP + 1-Phosphatidyl-D-myo-inositol <=> ADP + 1-Phosphatidyl-1D-myo-inositol 4-phosphate (R03361, EC 2.7.1.67). Catalysed by phosphatidylinositol 4-kinase A: stt4 (SOMG_02266); phosphatidylinositol 4-kinase type 2: lsb6 (SOMG_02042); phosphatidylinositol 4-kinase B: pik1 (SOMG_03457).
(2) 1-Phosphatidyl-1D-myo-inositol 4-phosphate => 1-Phosphatidyl-D-myo-inositol 4,5-bisphosphate. ATP + 1-Phosphatidyl-1D-myo-inositol 4-phosphate <=> ADP + 1-Phosphatidyl-D-myo-inositol 4,5-bisphosphate (R03469, EC 2.7.1.68). Catalysed by 1-phosphatidylinositol-4-phosphate 5-kinase: its3 (SOMG_04672).
(3) 1-Phosphatidyl-D-myo-inositol 4,5-bisphosphate => D-myo-Inositol 1,4,5-trisphosphate. 1-Phosphatidyl-D-myo-inositol 4,5-bisphosphate + H2O <=> D-myo-Inositol 1,4,5-trisphosphate + 1,2-Diacyl-sn-glycerol (R03435, EC 3.1.4.11). Catalysed by phosphatidylinositol phospholipase C, delta: plc1 (SOMG_03825).
(4) D-myo-Inositol 1,4,5-trisphosphate => 1D-myo-Inositol 1,3,4,5-tetrakisphosphate. Reaction R03433.

Further reactions
1D-myo-Inositol 1,3,4,6-tetrakisphosphate => 1D-myo-Inositol 1,3,4,5,6-pentakisphosphate. ATP + 1D-myo-Inositol 1,3,4,6-tetrakisphosphate <=> ADP + 1D-myo-Inositol 1,3,4,5,6-pentakisphosphate (R03478, EC 2.7.1.140). Catalysed by inositol-polyphosphate multikinase: arg82 (SOMG_02692).
1D-myo-Inositol 1,3,4,5,6-pentakisphosphate => Phytic acid. Phytic acid + ADP <=> 1D-myo-Inositol 1,3,4,5,6-pentakisphosphate + ATP (R05202, EC 2.7.1.158). Catalysed by inositol-pentakisphosphate 2-kinase: ipk1 (SOMG_04550).
1-Phosphatidyl-D-myo-inositol => Inositol 1-phosphate. 1-Phosphatidyl-D-myo-inositol + H2O <=> Inositol 1-phosphate + 1,2-Diacyl-sn-glycerol (R03332, EC 3.1.4.11). Catalysed by phosphatidylinositol phospholipase C, delta: plc1.
Glycerone phosphate => D-Glyceraldehyde 3-phosphate. D-Glyceraldehyde 3-phosphate <=> Glycerone phosphate (R01015, EC 5.3.1.1). Catalysed by triosephosphate isomerase (TIM): tpi1 (SOMG_04440).
myo-Inositol => 1-Phosphatidyl-D-myo-inositol. CDP-diacylglycerol + myo-Inositol <=> CMP + 1-Phosphatidyl-D-myo-inositol (R01802, EC 2.7.8.11). Catalysed by CDP-diacylglycerol--inositol 3-phosphatidyltransferase: pis1 (SOMG_01552).
1-Phosphatidyl-D-myo-inositol => 1-Phosphatidyl-1D-myo-inositol 3-phosphate. ATP + 1-Phosphatidyl-D-myo-inositol <=> ADP + 1-Phosphatidyl-1D-myo-inositol 3-phosphate (R03362, EC 2.7.1.137). Catalysed by phosphatidylinositol 3-kinase: pik3 (SOMG_03860).
1-Phosphatidyl-1D-myo-inositol 3-phosphate => 1-Phosphatidyl-D-myo-inositol. 1-Phosphatidyl-1D-myo-inositol 3-phosphate + H2O <=> 1-Phosphatidyl-D-myo-inositol + Orthophosphate (R03363, EC 3.1.3.67). Catalysed by phosphatidylinositol-3,4,5-trisphosphate 3-phosphatase and dual-specificity protein phosphatase PTEN: ptn1 (SOMG_01037).
Phosphatidylinositol-3,4,5-trisphosphate => 1-Phosphatidyl-D-myo-inositol 4,5-bisphosphate. Phosphatidylinositol-3,4,5-trisphosphate + H2O <=> 1-Phosphatidyl-D-myo-inositol 4,5-bisphosphate + Orthophosphate (R04513, EC 3.1.3.67). Catalysed by phosphatidylinositol-3,4,5-trisphosphate 3-phosphatase and dual-specificity protein phosphatase PTEN: ptn1.
1-Phosphatidyl-D-myo-inositol 4,5-bisphosphate => 1-Phosphatidyl-1D-myo-inositol 4-phosphate. 1-Phosphatidyl-D-myo-inositol 4,5-bisphosphate + H2O <=> 1-Phosphatidyl-1D-myo-inositol 4-phosphate + Orthophosphate (R04404, EC 3.1.3.36). Catalysed by synaptojanin: syj1 (SOMG_00124), syj2 (SOMG_02256).
1-Phosphatidyl-1D-myo-inositol 3-phosphate => 1-Phosphatidyl-1D-myo-inositol 3,5-bisphosphate. ATP + 1-Phosphatidyl-1D-myo-inositol 3-phosphate <=> ADP + 1-Phosphatidyl-1D-myo-inositol 3,5-bisphosphate (R05802, EC 2.7.1.150). Catalysed by 1-phosphatidylinositol-3-phosphate 5-kinase: fab1 (SOMG_01185).
1-Phosphatidyl-1D-myo-inositol 3,5-bisphosphate => 1-Phosphatidyl-1D-myo-inositol 5-phosphate. 1-Phosphatidyl-1D-myo-inositol 3,5-bisphosphate + H2O <=> 1-Phosphatidyl-1D-myo-inositol 5-phosphate + Orthophosphate (R10928, EC 3.1.3.95). Catalysed by myotubularin-related protein 6/7/8: ymr1 (SOMG_03715).
Phosphatidylinositol-3,4,5-trisphosphate => 1-Phosphatidyl-1D-myo-inositol 3,4-bisphosphate. Phosphatidylinositol-3,4,5-trisphosphate + H2O <=> 1-Phosphatidyl-1D-myo-inositol 3,4-bisphosphate + Orthophosphate (R09827, EC 3.1.3.36). Catalysed by synaptojanin: syj1, syj2.
1-Phosphatidyl-1D-myo-inositol 3,5-bisphosphate => 1-Phosphatidyl-1D-myo-inositol 3-phosphate. 1-Phosphatidyl-1D-myo-inositol 3,5-bisphosphate + H2O <=> 1-Phosphatidyl-1D-myo-inositol 3-phosphate + Orthophosphate (R12124, EC 3.1.3.-). Catalysed by phosphatidylinositol 3,5-bisphosphate 5-phosphatase: fig4 (SOMG_03794).
1-Phosphatidyl-1D-myo-inositol 4-phosphate => 1-Phosphatidyl-D-myo-inositol. 1-Phosphatidyl-1D-myo-inositol 4-phosphate + H2O <=> 1-Phosphatidyl-D-myo-inositol + Orthophosphate (R11680, EC 3.1.3.-). Catalysed by phosphatidylinositol 4-phosphatase: sac11 (SOMG_00622), sac12 (SOMG_02683).
D-myo-Inositol 1,4,5-trisphosphate => 1D-myo-Inositol 1,4,5,6-tetrakisphosphate. ATP + D-myo-Inositol 1,4,5-trisphosphate <=> ADP + 1D-myo-Inositol 1,4,5,6-tetrakisphosphate (R05800, EC 2.7.1.151). Catalysed by inositol-polyphosphate multikinase: arg82.
1D-myo-Inositol 1,4,5,6-tetrakisphosphate => 1D-myo-Inositol 1,3,4,5,6-pentakisphosphate. ATP + 1D-myo-Inositol 1,4,5,6-tetrakisphosphate <=> ADP + 1D-myo-Inositol 1,3,4,5,6-pentakisphosphate (R05801, EC 2.7.1.151). Catalysed by inositol-polyphosphate multikinase: arg82.
Phytic acid => 1-Diphosinositol pentakisphosphate. ATP + Phytic acid <=> ADP + 1-Diphosinositol pentakisphosphate (R05799, EC 2.7.4.24). Catalysed by inositol-hexakisphosphate/diphosphoinositol-pentakisphosphate 1-kinase: asp1 (SOMG_04293).
1-Diphosinositol pentakisphosphate => 1D-myo-Inositol 1,5-bis(diphosphate) 2,3,4,6-tetrakisphosphate. ATP + 1-Diphosinositol pentakisphosphate <=> ADP + 1D-myo-Inositol 1,5-bis(diphosphate) 2,3,4,6-tetrakisphosphate (R10548, EC 2.7.4.21). Catalysed by inositol-hexakisphosphate 5-kinase: kcs1 (SOMG_04263).
Phytic acid => 5-PP-InsP5. ATP + Phytic acid <=> ADP + 5-PP-InsP5 (R09087, EC 2.7.4.21). Catalysed by inositol-hexakisphosphate 5-kinase: kcs1.
5-PP-InsP5 => 1D-myo-Inositol 1,5-bis(diphosphate) 2,3,4,6-tetrakisphosphate. ATP + 5-PP-InsP5 <=> ADP + 1D-myo-Inositol 1,5-bis(diphosphate) 2,3,4,6-tetrakisphosphate (R08964, EC 2.7.4.24). Catalysed by inositol-hexakisphosphate/diphosphoinositol-pentakisphosphate 1-kinase: asp1.

This pathway is Inositol phosphate metabolism - Schizosaccharomyces osmophilus (fission yeast).
KEGG pathway som00562
Class: Metabolism > Carbohydrate metabolism
